IMP biosynthesis via salvage pathway in Weissella viridescens

Class: Purine metabolism. Proteins placed by automatic annotation (unreviewed entries).

Sub-pathway: IMP from hypoxanthine
Step 1 of 1: hypoxanthine phosphoribosyltransferase (EC 2.4.2.8). Genes: IV50_GL001459 (A0A0R2H7X1)
  GMP + diphosphate = guanine + 5-phospho-alpha-D-ribose 1-diphosphate [RHEA:25424]
  IMP + diphosphate = hypoxanthine + 5-phospho-alpha-D-ribose 1-diphosphate [RHEA:17973]
